7-cyano-7-deazaguanine biosynthesis in Lacibacter sediminis

Class: Purine metabolism. Proteins placed by automatic annotation (unreviewed entries).

Member: 6-carboxytetrahydropterin synthase (EC 4.1.2.50). Genes: H4075_18095 (A0A7G5XER2), H4075_04070 (A0A7G5XIT2), H4075_04075 (A0A7G5XIT3)
  7,8-dihydroneopterin 3'-triphosphate + H2O = 6-carboxy-5,6,7,8-tetrahydropterin + triphosphate + acetaldehyde + 2 H(+) [RHEA:27966]
Member: 7-carboxy-7-deazaguanine synthase (EC 4.3.99.3). Genes: queE (H4075_06150, A0A7G5XMJ5)
  6-carboxy-5,6,7,8-tetrahydropterin + H(+) = 7-carboxy-7-carbaguanine + NH4(+) [RHEA:27974]
